Organism: Manihot esculenta
Source: MapMan bin assignment (MapMan store resource 540)

Genes assigned to this bin (1):
- LOC110611241 (uncharacterized LOC110611241)

MapMan bin: Vesicle trafficking > multi-pathway trafficking regulation > target membrane fusion > SNARE membrane fusion complexes > Qb-type SNARE components > Sec20-group component
Identifier: 22.5.3.1.2.5
Parent bin: Vesicle trafficking > multi-pathway trafficking regulation > target membrane fusion > SNARE membrane fusion complexes > Qb-type SNARE components
